# Bacterial invasion of epithelial cells - Ceratitis capitata (Mediterranean fruit fly)
KEGG pathway ccat05100
Organism: Ceratitis capitata (Mediterranean fruit fly) (Eukaryotes > Animals > Insects > Diptera)
Projected from a reference pathway through KEGG orthologs, so not all of it need apply to this organism.
Only part of this genome's gene assignments is listed here.
Class: Human Diseases > Infectious disease: bacterial

Many pathogenic bacteria can invade phagocytic and non-phagocytic cells and colonize them intracellularly, then become disseminated to other cells. Invasive bacteria induce their own uptake by non-phagocytic host cells (e.g. epithelial cells) using two mechanisms referred to as zipper model and trigger model. Listeria, Staphylococcus, Streptococcus, and Yersinia are examples of bacteria that enter using the zipper model. These bacteria express proteins on their surfaces that interact with cellular receptors, initiating signalling cascades that result in close apposition of the cellular membrane around the entering bacteria. Shigella and Salmonella are the examples of bacteria entering cells using the trigger model. These bacteria use type III secretion systems to inject protein effectors that interact with the actin cytoskeleton.

[Interactions and regulation (reference wiring, genes placed by orthology)]
* arm is linked to alpha-Cat (relation type not given).
* Src64B activates Cortactin and Fak.
* Cortactin activates shi.
* 101461544 [ITGB1]/101463280 [ITGB1] activates Ilk.
* Ilk phosphorylates Pax.
* Pax activates 101450641 [ACTB_G1] group (101450641 [ACTB_G1], 101457356 [ACTB_G1], 101458090 [ACTB_G1], 101458512 [ACTB_G1], 101462235 [ACTB_G1]).
* Pi3K21B/Pi3K92E activates Cdc42.
* Cdc42 activates WASp.
* WASp activates Arp2 group (Arp2, Arp3, Arpc5, Arpc4, Arpc3A, Arpc1, Arpc2).
* Arp2 group activates 101450641 [ACTB_G1] group.
* Crk activates mbc.
* mbc activates RhoL group (RhoL, Rac1, Rac2, Mtl).
* Ced-12 activates mbc.
* Rho1 activates 101450641 [ACTB_G1] group.
* Vinc activates 101450641 [ACTB_G1] group.

[Genes]
* Pi3K92E (101453007): phosphatidylinositol 4,5-bisphosphate 3-kinase catalytic subunit delta isoform [K00922; EC 2.7.1.153]
* shi (101463232): dynamin isoform X1 [K01528; EC 3.6.5.5]
* arm (101460858): catenin beta 1 [K02105]
* Pi3K21B (101450793): phosphatidylinositol 3-kinase regulatory subunit gamma [K02649]
* RhoL (101453552): ras-like GTP-binding protein RhoL [K04392]
* Rac1 (101455678): ras-related protein Rac1 [K04392]
* Rac2 (101459564): ras-related protein Rac1 [K04392]
* Mtl (101460147): ras-related C3 botulinum toxin substrate 1 isoform X2 [K04392]
* Cdc42 (101463272): cdc42 homolog [K04393]
* Crk (101453442): C-crk adapter molecule crk [K04438]
* Rho1 (101451480): ras-like GTP-binding protein Rho1 [K04513]
* Chc (101449754): clathrin heavy chain [K04646]
* alpha-Cat (101456997): catenin alpha [K05691]
* 101450641: actin, indirect flight muscle [K05692]
* 101457356: actin-5, muscle-specific [K05692]
* 101458090: actin-2, muscle-specific [K05692]
* 101458512: actin, cytoplasmic A3a [K05692]
* 101462235: actin-3, muscle-specific [K05692]
* Vinc (101449137): vinculin [K05700]
* Src64B (101463498): tyrosine-protein kinase Src64B [K05704; EC 2.7.10.2]
* 101461544: integrin beta-PS isoform X1 [K05719]
* 101463280: integrin beta-PS [K05719]
* Fak (101457238): focal adhesion kinase 1 isoform X1 [K05725; EC 2.7.10.2]
* Arpc5 (101449826): actin-related protein 2/3 complex subunit 5-like protein [K05754]
* Arpc4 (101462704): actin-related protein 2/3 complex subunit 4 [K05755]
* Arpc3A (105664426): actin-related protein 2/3 complex subunit 3 [K05756]
* Arpc1 (101454355): actin-related protein 2/3 complex subunit 1A [K05757]
* Arpc2 (101451786): actin-related protein 2/3 complex subunit 2 [K05758]
* Pax (101453380): leupaxin isoform X2 [K05760]
* Cortactin (101450099): src substrate cortactin [K06106]
* Ilk (101454155): integrin-linked protein kinase homolog pat-4 [K06272; EC 2.7.11.1]
* Shc (101459193): SHC-transforming protein 1 [K06279]
* Ced-12 (101453030): engulfment and cell motility protein 1 [K12366]
* 110117610: uncharacterized protein LOC110117610 isoform X1 [K12959]
* mbc (101450280): dedicator of cytokinesis protein 1 isoform X1 [K13708]
* PolZ2 (101459989): mitotic spindle assembly checkpoint protein MAD2B [K13728]
* Septin2 (101463206): septin 6/8/11 [K16939]
* Septin1 (101457888): septin-1 [K16942]
* Arp2 (101460082): actin-related protein 2 isoform X1 [K17260]
* Arp3 (101461613): actin-related protein 3 [K18584]
* WASp (101453687): neural Wiskott-Aldrich syndrome protein isoform X1 [K23612]
